Methionine biosynthesis in Neorickettsia sennetsu Miyayama

Genome GCF_000013165.1 (Alphaproteobacteria); 1 of 10 orthologous groups present.

- MetK, S-adenosylmethionine synthetase (COG0192; EC 2.5.1.6): NSE_RS01975 (WP_011451878.1, 382 aa)
  L-methionine + ATP + H2O = S-adenosyl-L-methionine + phosphate + diphosphate
Not found in this genome: ThrA (COG0460), MetA (COG1897), MetC (COG0626), MET2 (COG2021), MET17 (COG2873), MetE (COG0620), MetH1 (COG0646), MetH2 (COG1410), MetK2 (COG1812)
